# Ppp6r2
Organism: Mus musculus (translated from human by orthology)
Modification: phosphorylation
Evidence: text mining, prediction, high-throughput screens or automatic expansion of pathway diagrams; not curated as such by hand; the effect may be indirect

Proteins and sites reported downstream:
Aurka: Thr279 [Sparser; PMID 29764989]